Organism: Cyclospora cayetanensis. Proteins placed by automatic annotation (unreviewed entries).

Sub-pathway: (R)-pantoate from 3-methyl-2-oxobutanoate
Step 1 of 2: 3-methyl-2-oxobutanoate hydroxymethyltransferase (EC 2.1.2.11). Genes: cyc_06419 (A0A1D3CXT9), LOC34622586 (A0A6P6S2U1)
  (6R)-5,10-methylene-5,6,7,8-tetrahydrofolate + 3-methyl-2-oxobutanoate + H2O = 2-dehydropantoate + (6S)-5,6,7,8-tetrahydrofolate [RHEA:11824]

Sub-pathway: (R)-pantothenate from (R)-pantoate and beta-alanine
Step 1 of 1: pantoate--beta-alanine ligase (AMP-forming) (EC 6.3.2.1). Genes: cyc_04175 (A0A1D3D5B3)
  (R)-pantoate + beta-alanine + ATP = (R)-pantothenate + AMP + diphosphate + H(+) [RHEA:10912]

Pathway: (R)-pantothenate biosynthesis (cofactor biosynthesis) in Cyclospora cayetanensis.
